# Butanoate metabolism - Alistipes communis
KEGG pathway acou00650
Organism: Alistipes communis (Prokaryotes > Bacteria > Bacteroidota > Alistipes)
Projected from a reference pathway through KEGG orthologs, so not all of it need apply to this organism.
Class: Metabolism > Carbohydrate metabolism

Reactions
- L-Glutamate => 4-Aminobutanoate. L-Glutamate <=> 4-Aminobutanoate + CO2 (R00261, EC 4.1.1.15). Catalysed by glutamate decarboxylase: A5CBH24_21330.
- Succinate <=> Fumarate. Quinone + Succinate <=> Hydroquinone + Fumarate (R02164, EC 1.3.5.1). Catalysed by succinate dehydrogenase flavoprotein subunit: A5CBH24_15830; succinate dehydrogenase iron-sulfur subunit: A5CBH24_15820; succinate dehydrogenase cytochrome b subunit: A5CBH24_15840.
- Pyruvate => (S)-2-Acetolactate. (S)-2-Acetolactate + CO2 <=> 2 Pyruvate (R00226, EC 2.2.1.6). Catalysed by acetolactate synthase I/II/III large subunit: ilvB (A5CBH24_18160); acetolactate synthase I/III small subunit: ilvH (A5CBH24_18150).
- Pyruvate => Acetyl-CoA. 2 Reduced ferredoxin + Acetyl-CoA + CO2 + 2 H+ <=> 2 Oxidized ferredoxin + Pyruvate + CoA (R01196, EC 1.2.7.1, 1.2.7.11). Catalysed by 2-oxoglutarate/2-oxoacid ferredoxin oxidoreductase subunit alpha: A5CBH24_18230, A5CBH24_24440; 2-oxoglutarate/2-oxoacid ferredoxin oxidoreductase subunit beta: A5CBH24_18220, A5CBH24_24430; pyruvate-ferredoxin/flavodoxin oxidoreductase: A5CBH24_02550.
- Butanoyl-CoA <=> Butanoylphosphate. Butanoyl-CoA + Orthophosphate <=> CoA + Butanoylphosphate (R01174, EC 2.3.1.19). Catalysed by phosphate butyryltransferase: ptb (A5CBH24_02210).
- Butanoic acid <=> Butanoylphosphate. ATP + Butanoic acid <=> ADP + Butanoylphosphate (R01688, EC 2.7.2.7). Catalysed by butyrate kinase: buk (A5CBH24_02220).
- 2-Hydroxyglutarate <=> 2-Hydroxyglutaryl-CoA. Acetyl-CoA + 2-Hydroxyglutarate <=> Acetate + 2-Hydroxyglutaryl-CoA (R04000, EC 2.8.3.12). Catalysed by glutaconate CoA-transferase, subunit B: A5CBH24_21700.
- Glutaconyl-1-CoA => Crotonoyl-CoA. Glutaconyl-1-CoA <=> Crotonoyl-CoA + CO2 (R03028, EC 1.3.8.6, 7.2.4.5). Catalysed by carboxybiotin decarboxylase: A5CBH24_18300, A5CBH24_21360; glutaconyl-CoA/methylmalonyl-CoA decarboxylase subunit gamma: A5CBH24_21370; glutaconyl-CoA/methylmalonyl-CoA decarboxylase subunit delta: A5CBH24_21380.
